One subsystem of EMBL GEMs Viridibacillus arvi DSM 16317, a genome-scale metabolic model of Viridibacillus arvi DSM 16317: 95 reactions and 125 genes.
The model file names no subsystems; reactions are grouped by the subsystem or pathway that their identifiers have in BiGG, VMH, KEGG or MetaCyc, so a group may be only a fragment of its pathway.

1. 3  AMP transport inout via proton symport
   3'-AMP [extracellular space] + H+ [extracellular space] <=> H+ [cytosol] + 3'-AMP [cytosol]

2. 3  CMP transport in via proton symport
   3'-cmp [extracellular space] + H+ [extracellular space] <=> H+ [cytosol] + 3'-cmp [cytosol]

3. Guanosine 3  phsophate transport inout via proton symport
   3'-GMP [extracellular space] + H+ [extracellular space] <=> H+ [cytosol] + 3'-GMP [cytosol]

4. 3  UMP transport in via proton symport
   3'-UMP [extracellular space] + H+ [extracellular space] <=> H+ [cytosol] + 3'-UMP [cytosol]

5. L arabinitol transport via passive diffusion
   L Arabinitol [extracellular space] <=> L Arabinitol [cytosol]

6. N-Acetyl-D-glucosamine transport via PEP:Pyr PTS
   Phosphoenolpyruvate [cytosol] + N-Acetyl-D-glucosamine [extracellular space] => N-Acetyl-D-glucosamine 6-phosphate [cytosol] + Pyruvate [cytosol]
   Genes: WP_083446121.1 or (AMD00_RS07760 and ptsP and WP_083446121.1)

7. Agmatine/putrescine antiporter (periplasm)
   Putrescine [cytosol] + Agmatine [periplasm] <=> Agmatine [cytosol] + Putrescine [periplasm]
   Genes: AMD00_RS06120

8. L-alanine transport via ABC system
   ATP [cytosol] + H2O [cytosol] + L-Alanine [extracellular space] => ADP [cytosol] + L-Alanine [cytosol] + H+ [cytosol] + Phosphate [cytosol]
   Genes: AMD00_RS18365 and AMD00_RS18360 and AMD00_RS18370 and AMD00_RS18375 and AMD00_RS18380

9. L-arabinose transport via ABC system, EC 3.6.3.17
   ATP [cytosol] + H2O [cytosol] + L-Arabinose [extracellular space] => ADP [cytosol] + L-Arabinose [cytosol] + H+ [cytosol] + Phosphate [cytosol]
   Genes: AMD00_RS16870 and AMD00_RS16880 and WP_083446184.1

10. L-arabinose transport via proton symport
   L-Arabinose [extracellular space] + H+ [extracellular space] <=> L-Arabinose [cytosol] + H+ [cytosol]
   Genes: AMD00_RS03835

11. L asparagine reversible transport via proton symport
   L-Asparagine [extracellular space] + H+ [extracellular space] <=> L-Asparagine [cytosol] + H+ [cytosol]
   Genes: AMD00_RS03770

12. L aspartate reversible transport via proton symport
   L-Aspartate [extracellular space] + H+ [extracellular space] <=> L-Aspartate [cytosol] + H+ [cytosol]
   Genes: AMD00_RS03770

13. Beta Alanine transport in via proton symport
   Beta-Alanine [extracellular space] + H+ [extracellular space] => Beta-Alanine [cytosol] + H+ [cytosol]
   Genes: AMD00_RS05845

14. R R  butanediol transport
   R R 2 3 Butanediol [cytosol] <=> R R 2 3 Butanediol [extracellular space]

15. Calcium efflux  via ABC system, EC 3.6.3, 3.6.3.8
   ATP [cytosol] + Calcium [cytosol] + H2O [cytosol] => ADP [cytosol] + H+ [cytosol] + Phosphate [cytosol] + Calcium [extracellular space]
   Genes: AMD00_RS00545

16. Cadmium transport out via ABC system, EC 3.6.3.46
   ATP [cytosol] + Cadmium [cytosol] + H2O [cytosol] => ADP [cytosol] + H+ [cytosol] + Phosphate [cytosol] + Cadmium [extracellular space]
   Genes: AMD00_RS20325

17. Cadminum transport out via antiport
   Cadmium [cytosol] + H+ [extracellular space] + Potassium [extracellular space] => H+ [cytosol] + Potassium [cytosol] + Cadmium [extracellular space]
   Genes: AMD00_RS17400

18. Choline transport via ABC system
   ATP [cytosol] + H2O [cytosol] + Choline [extracellular space] => ADP [cytosol] + Choline [cytosol] + H+ [cytosol] + Phosphate [cytosol]
   Genes: (opuFB and AMD00_RS05785) or (AMD00_RS17015 and AMD00_RS17005 and AMD00_RS17020 and AMD00_RS17010)

19. Choline sulfate transport in via ABC system
   ATP [cytosol] + H2O [cytosol] + Choline sulfate [extracellular space] => ADP [cytosol] + H+ [cytosol] + Phosphate [cytosol] + Choline sulfate [cytosol]

20. Citrate transport in via Ni complex
   Citrate [extracellular space] + H+ [extracellular space] + Nickel [extracellular space] => Citrate [cytosol] + H+ [cytosol] + Nickel [cytosol]

21. Cobalt transport via ABC system
   ATP [cytosol] + H2O [cytosol] + Co2+ [extracellular space] => ADP [cytosol] + Co2+ [cytosol] + H+ [cytosol] + Phosphate [cytosol]
   Genes: (AMD00_RS01230 and cbiQ and WP_083446170.1) or (AMD00_RS18815 and AMD00_RS18820 and AMD00_RS18825)

22. L-carnitine transport via ABC system
   ATP [cytosol] + H2O [cytosol] + L-Carnitine [extracellular space] => ADP [cytosol] + L-Carnitine [cytosol] + H+ [cytosol] + Phosphate [cytosol]
   Genes: (opuFB and AMD00_RS05785) or (AMD00_RS17015 and AMD00_RS17005 and AMD00_RS17020 and AMD00_RS17010)

23. Cytosine transport in via proton symport
   Cytosine [extracellular space] + H+ [extracellular space] => Cytosine [cytosol] + H+ [cytosol]
   Genes: AMD00_RS04170

24. Copper export via ATPase, EC 3.6.3.4
   ATP [cytosol] + Cu2+ [cytosol] + H2O [cytosol] => ADP [cytosol] + H+ [cytosol] + Phosphate [cytosol] + Cu2+ [extracellular space]
   Genes: AMD00_RS17415

25. Cytidine transport in via proton symport
   Cytidine [extracellular space] + H+ [extracellular space] => Cytidine [cytosol] + H+ [cytosol]
   Genes: AMD00_RS08260 or AMD00_RS10970

26. D-alanine transport via proton symport
   D-Alanine [extracellular space] + H+ [extracellular space] <=> D-Alanine [cytosol] + H+ [cytosol]
   Genes: AMD00_RS09125 or AMD00_RS20340 or AMD00_RS21055

27. Dipeptide transport via ABC system  cgly
   ATP [cytosol] + H2O [cytosol] + Cys-Gly [extracellular space] => ADP [cytosol] + Cys-Gly [cytosol] + H+ [cytosol] + Phosphate [cytosol]
   Genes: AMD00_RS20055 and AMD00_RS20065 and AMD00_RS20070 and AMD00_RS20060

28. D-serine transport via proton symport
   H+ [extracellular space] + D-Serine [extracellular space] <=> H+ [cytosol] + D-Serine [cytosol]
   Genes: AMD00_RS20340

29. Iron (II) transport via ABC system
   ATP [cytosol] + H2O [cytosol] + Fe2+ [extracellular space] => ADP [cytosol] + Fe2+ [cytosol] + H+ [cytosol] + Phosphate [cytosol]
   Genes: obgE or ychF or (WP_053418338.1 and AMD00_RS16910 and WP_053418340.1)

30. Ferric iron uptake, plasma membrane
   Fe3+ [extracellular space] => Fe3+ [cytosol]
   Genes: AMD00_RS21975 and efeB and efeO

31. Iron  III  dicitrate transport via ABC system
   ATP [cytosol] + H2O [cytosol] + 2 Citrate [extracellular space] + Fe3+ [extracellular space] => ADP [cytosol] + 2 Citrate [cytosol] + Fe3+ [cytosol] + H+ [cytosol] + Phosphate [cytosol]
   Genes: AMD00_RS05805 and AMD00_RS05810 and WP_053416109.1

32. D-fructose transport via PEP:Pyr PTS
   Phosphoenolpyruvate [cytosol] + D-Fructose [extracellular space] => D-Fructose 1-phosphate [cytosol] + Pyruvate [cytosol]
   Genes: AMD00_RS04865 or (AMD00_RS07760 and AMD00_RS04865 and ptsP)

33. Fumarate reversible transport via symport
   Fumarate [extracellular space] + H+ [extracellular space] <=> Fumarate [cytosol] + H+ [cytosol]
   Genes: AMD00_RS02085

34. D-galactonate transport via proton symport, reversible
   D-Galactonate [extracellular space] + H+ [extracellular space] <=> D-Galactonate [cytosol] + H+ [cytosol]
   Genes: AMD00_RS03625

35. D galactose transport in via proton symport
   D-Galactose [extracellular space] + H+ [extracellular space] => D-Galactose [cytosol] + H+ [cytosol]
   Genes: AMD00_RS03835

36. Galactitol transport via PEP:Pyr PTS
   Phosphoenolpyruvate [cytosol] + Galactitol [extracellular space] => Galactitol 1-phosphate [cytosol] + Pyruvate [cytosol]

37. D-galacturonate transport via proton symport, reversible
   D-Galacturonate [extracellular space] + H+ [extracellular space] <=> D-Galacturonate [cytosol] + H+ [cytosol]
   Genes: AMD00_RS03735 or AMD00_RS16975

38. D-glucosamine transport via PEP:Pyr PTS
   Phosphoenolpyruvate [cytosol] + D-Glucosamine [extracellular space] => D-Glucosamine 6-phosphate [cytosol] + Pyruvate [cytosol]
   Genes: AMD00_RS07760 and AMD00_RS05170 and ptsP

39. D-gluconate transport via proton symport, reversible
   D-Gluconate [extracellular space] + H+ [extracellular space] <=> D-Gluconate [cytosol] + H+ [cytosol]
   Genes: AMD00_RS20980

40. D-glucose transport via PEP:Pyr PTS
   Phosphoenolpyruvate [cytosol] + D-Glucose [extracellular space] => D-Glucose 6-phosphate [cytosol] + Pyruvate [cytosol]
   Genes: AMD00_RS05170 or (AMD00_RS07760 and AMD00_RS05170 and ptsP)

41. D-glucuronate transport via proton symport, reversible
   D-Glucuronate [extracellular space] + H+ [extracellular space] <=> D-Glucuronate [cytosol] + H+ [cytosol]
   Genes: AMD00_RS03735 or AMD00_RS16975

42. L-glutamine transport via ABC system, EC 3.6.3.21
   ATP [cytosol] + H2O [cytosol] + L-Glutamine [extracellular space] => ADP [cytosol] + L-Glutamine [cytosol] + H+ [cytosol] + Phosphate [cytosol]
   Genes: (AMD00_RS15300 and AMD00_RS15305 and phnC) or (AMD00_RS17115 and AMD00_RS17120 and AMD00_RS17125 and AMD00_RS17130)

43. L-glutamate transport via ABC system, EC 3.6.3.21
   ATP [cytosol] + H2O [cytosol] + L-Glutamate [extracellular space] => ADP [cytosol] + L-Glutamate [cytosol] + H+ [cytosol] + Phosphate [cytosol]
   Genes: AMD00_RS01075 and AMD00_RS18235

44. L glutamate transport via proton symport  reversible
   L-Glutamate [extracellular space] + H+ [extracellular space] <=> L-Glutamate [cytosol] + H+ [cytosol]
   Genes: gltS or AMD00_RS18290

45. Na+/glutamate symport
   L-Glutamate [extracellular space] + Sodium [extracellular space] => L-Glutamate [cytosol] + Sodium [cytosol]
   Genes: AMD00_RS18290 or AMD00_RS22325

46. Glycine betaine transport via ABC system
   ATP [cytosol] + H2O [cytosol] + Glycine betaine [extracellular space] => ADP [cytosol] + Glycine betaine [cytosol] + H+ [cytosol] + Phosphate [cytosol]
   Genes: (AMD00_RS24080 and AMD00_RS00305) or (opuFB and AMD00_RS05785) or (AMD00_RS17015 and AMD00_RS17005 and AMD00_RS17020 and AMD00_RS17010)

47. Glycerol transport via uniport (facilitated diffusion)
   Glycerol [extracellular space] => Glycerol [cytosol]
   Genes: AMD00_RS22130

48. Hexadecanoate transport via proton symport
   H+ [periplasm] + Hexadecanoate (n-C16:0) [periplasm] => H+ [cytosol] + Hexadecanoate (n-C16:0) [cytosol]
   Genes: AMD00_RS10205

49. Hexanesulfonate transport via ABC system
   ATP [cytosol] + H2O [cytosol] + Hexanesulfonate [extracellular space] => ADP [cytosol] + H+ [cytosol] + Phosphate [cytosol] + Hexanesulfonate [cytosol]

50. Mercury transport
   Hg2+ [extracellular space] <=> Hg2+ [cytosol]
   Genes: copZ

51. L histidine reversible transport via proton symport
   H+ [extracellular space] + L-Histidine [extracellular space] <=> H+ [cytosol] + L-Histidine [cytosol]
   Genes: AMD00_RS06120 or AMD00_RS09960

52. Ydroxyphenylacetate transport in via proton symporter
   H+ [extracellular space] + 4-Hydroxyphenylacetate [extracellular space] <=> H+ [cytosol] + 4-Hydroxyphenylacetate [cytosol]
   Genes: AMD00_RS07285

53. L-isoleucine transport via ABC system
   ATP [cytosol] + H2O [cytosol] + L-Isoleucine [extracellular space] => ADP [cytosol] + H+ [cytosol] + L-Isoleucine [cytosol] + Phosphate [cytosol]
   Genes: AMD00_RS18365 and AMD00_RS18360 and AMD00_RS18370 and AMD00_RS18375 and AMD00_RS18380

54. L isoleucine reversible transport via proton symport
   H+ [extracellular space] + L-Isoleucine [extracellular space] <=> H+ [cytosol] + L-Isoleucine [cytosol]
   Genes: brnQ

55. Potassium ABC transporter, EC 3.6.3.12
   ATP [cytosol] + H2O [cytosol] + Potassium [extracellular space] => ADP [cytosol] + H+ [cytosol] + Potassium [cytosol] + Phosphate [cytosol]
   Genes: kdpC and kdpB and kdpA

56. L-leucine transport via ABC system
   ATP [cytosol] + H2O [cytosol] + L-Leucine [extracellular space] => ADP [cytosol] + H+ [cytosol] + L-Leucine [cytosol] + Phosphate [cytosol]
   Genes: AMD00_RS18365 and AMD00_RS18360 and AMD00_RS18370 and AMD00_RS18375 and AMD00_RS18380

57. L leucine reversible transport via proton symport
   H+ [extracellular space] + L-Leucine [extracellular space] <=> H+ [cytosol] + L-Leucine [cytosol]
   Genes: brnQ

58. L lysine transport out via proton antiport reversible
   L-Lysine [cytosol] + H+ [extracellular space] => H+ [cytosol] + L-Lysine [extracellular space]
   Genes: AMD00_RS00065 or WP_083446217.1

59. Malate HNa lactate antiporter
   L-Lactate [cytosol] + Sodium [cytosol] + 2 H+ [extracellular space] + L-Malate [extracellular space] => 2 H+ [cytosol] + L-Malate [cytosol] + L-Lactate [extracellular space] + Sodium [extracellular space]
   Genes: nhaC

60. L malate reversible transport via proton symport
   H+ [extracellular space] + L-Malate [extracellular space] <=> H+ [cytosol] + L-Malate [cytosol]
   Genes: AMD00_RS02085 or AMD00_RS03770

61. MAN1P transport inout via proton symport
   H+ [extracellular space] + D-Mannose 1-phosphate [extracellular space] <=> H+ [cytosol] + D-Mannose 1-phosphate [cytosol]

62. L-methionine transport via ABC system
   ATP [cytosol] + H2O [cytosol] + L-Methionine [extracellular space] => ADP [cytosol] + H+ [cytosol] + L-Methionine [cytosol] + Phosphate [cytosol]
   Genes: (AMD00_RS15910 and AMD00_RS15915 and AMD00_RS15920) or (AMD00_RS19245 and AMD00_RS19250 and AMD00_RS19255) or (AMD00_RS16610 and AMD00_RS16615 and AMD00_RS16620 and AMD00_RS16635)

63. L methionine S oxide transport via ABC system
   ATP [cytosol] + H2O [cytosol] + L Methionine S oxide [extracellular space] => ADP [cytosol] + H+ [cytosol] + Phosphate [cytosol] + L Methionine S oxide [cytosol]
   Genes: (AMD00_RS19245 and AMD00_RS19250 and AMD00_RS19255) or (AMD00_RS16610 and AMD00_RS16615 and AMD00_RS16620 and AMD00_RS16635)

64. L methionine R oxide transport via ABC system
   ATP [cytosol] + H2O [cytosol] + L methionine R oxide [extracellular space] => ADP [cytosol] + H+ [cytosol] + Phosphate [cytosol] + L methionine R oxide [cytosol]
   Genes: (AMD00_RS19245 and AMD00_RS19250 and AMD00_RS19255) or (AMD00_RS16610 and AMD00_RS16615 and AMD00_RS16620 and AMD00_RS16635)

65. Magnesium transport in/out via permease (no H+)
   Magnesium [extracellular space] => Magnesium [cytosol]
   Genes: mgtE or corA

66. Manganese transport via ABC system, EC 3.6.3.35
   ATP [cytosol] + H2O [cytosol] + Mn2+ [extracellular space] => ADP [cytosol] + H+ [cytosol] + Mn2+ [cytosol] + Phosphate [cytosol]
   Genes: AMD00_RS09220 or (AMD00_RS07195 and AMD00_RS07200) or (AMD00_RS01015 and AMD00_RS01020 and AMD00_RS01025 and AMD00_RS01030)

67. Manganese transport in via proton symport
   H+ [extracellular space] + Mn2+ [extracellular space] => H+ [cytosol] + Mn2+ [cytosol]
   Genes: AMD00_RS01520 or AMD00_RS16470

68. Sodium proton antiporter (H:NA is 2)
   Sodium [cytosol] + 2 H+ [extracellular space] => 2 H+ [cytosol] + Sodium [extracellular space]
   Genes: AMD00_RS18660

69. Ammonia ireversible transport (periplasm)
   H+ [periplasm] + Ammonium [periplasm] => H+ [cytosol] + Ammonium [cytosol]
   Genes: AMD00_RS00435

70. O-antigen unit (O5) translocase
   H+ [periplasm] + Undecaprenyl diphosphate galactose-rhamnose-mannose-abequose-acetyl [cytosol] => H+ [cytosol] + Undecaprenyl diphosphate galactose-rhamnose-mannose-abequose-acetyl [periplasm]

71. O-antigen unit (O5) translocase
   Undecaprenyl diphosphate galactose-rhamnose-mannose-abequose-acetyl [periplasm] => Undecaprenyl diphosphate galactose-rhamnose-mannose-abequose-acetyl [extracellular space]

72. Octadecenoate transport via proton symport
   H+ [periplasm] + Octadecenoate (n-C18:1) [periplasm] => H+ [cytosol] + Octadecenoate (n-C18:1) [cytosol]

73. Pdima translocase
   Phthiocerol dimycocerosate A (Mtb) [cytosol] => Phthiocerol dimycocerosate A (Mtb) [extracellular space]

74. L phenylalanine reversible transport via proton symport
   H+ [extracellular space] + L-Phenylalanine [extracellular space] <=> H+ [cytosol] + L-Phenylalanine [cytosol]
   Genes: AMD00_RS06120

75. Phosphate transport via ABC system, EC 3.6.3.27
   ATP [cytosol] + H2O [cytosol] + Phosphate [extracellular space] => ADP [cytosol] + H+ [cytosol] + 2 Phosphate [cytosol]
   Genes: AMD00_RS20800 or (pstB and pstC and AMD00_RS07035 and pstA)

76. Phosphate transport in/out via three Na+ symporter
   3 Sodium [extracellular space] + Phosphate [extracellular space] => 3 Sodium [cytosol] + Phosphate [cytosol]
   Genes: AMD00_RS20755

77. L-proline transport via ABC system
   ATP [cytosol] + H2O [cytosol] + L-Proline [extracellular space] => ADP [cytosol] + H+ [cytosol] + Phosphate [cytosol] + L-Proline [cytosol]
   Genes: (opuFB and AMD00_RS05785) or (AMD00_RS17015 and AMD00_RS17005 and AMD00_RS17020 and AMD00_RS17010)

78. O Phospho L serine transport in via proton symport
   H+ [extracellular space] + O-Phospho-L-serine [extracellular space] <=> H+ [cytosol] + O-Phospho-L-serine [cytosol]

79. Riboflavin transport in via proton symport
   H+ [extracellular space] + Riboflavin [extracellular space] => H+ [cytosol] + Riboflavin [cytosol]
   Genes: AMD00_RS12370

80. Spermidine transport via ABC system, EC 3.6.3.31
   ATP [cytosol] + H2O [cytosol] + Spermidine [extracellular space] => ADP [cytosol] + H+ [cytosol] + Phosphate [cytosol] + Spermidine [cytosol]
   Genes: AMD00_RS13860 and AMD00_RS13865 and AMD00_RS13870 and AMD00_RS13875

81. Sulfur diffusion
   Sulfur [extracellular space] <=> Sulfur [cytosol]
   Genes: none (spontaneous)

82. Tartrate/succinate antiporter
   Succinate [cytosol] + L-tartrate [extracellular space] <=> L-tartrate [cytosol] + Succinate [extracellular space]

83. Thymidine transport in via proton symport
   H+ [extracellular space] + Thymidine [extracellular space] => H+ [cytosol] + Thymidine [cytosol]
   Genes: AMD00_RS08260 or AMD00_RS10970

84. L threonine reversible transport via proton symport
   H+ [extracellular space] + L-Threonine [extracellular space] <=> H+ [cytosol] + L-Threonine [cytosol]
   Genes: AMD00_RS16100

85. L tryptophan reversible transport via proton symport
   H+ [extracellular space] + L-Tryptophan [extracellular space] <=> H+ [cytosol] + L-Tryptophan [cytosol]
   Genes: AMD00_RS06120 or AMD00_RS19775

86. L tyrosine reversible transport via proton symport
   H+ [extracellular space] + L-Tyrosine [extracellular space] <=> H+ [cytosol] + L-Tyrosine [cytosol]
   Genes: AMD00_RS06120

87. Uracil transport in via proton symport
   H+ [extracellular space] + Uracil [extracellular space] => H+ [cytosol] + Uracil [cytosol]
   Genes: AMD00_RS13345

88. Urate permease
   H+ [extracellular space] + Urate [extracellular space] <=> H+ [cytosol] + Urate [cytosol]
   Genes: WP_053418336.1 or AMD00_RS21250

89. L-valine transport via ABC system
   ATP [cytosol] + H2O [cytosol] + L-Valine [extracellular space] => ADP [cytosol] + H+ [cytosol] + Phosphate [cytosol] + L-Valine [cytosol]
   Genes: AMD00_RS18365 and AMD00_RS18360 and AMD00_RS18370 and AMD00_RS18375 and AMD00_RS18380

90. L valine reversible transport via proton symport
   H+ [extracellular space] + L-Valine [extracellular space] <=> H+ [cytosol] + L-Valine [cytosol]
   Genes: brnQ

91. Xanthine transport in via proton symport
   H+ [extracellular space] + Xanthine [extracellular space] => H+ [cytosol] + Xanthine [cytosol]
   Genes: WP_053418336.1 or AMD00_RS21250

92. Nitrite transport in via proton symport, reversible
   H+ [extracellular space] + Nitrite [extracellular space] <=> H+ [cytosol] + Nitrite [cytosol]
   Genes: AMD00_RS03600

93. Nitrite transport out via proton antiport
   Nitrite [cytosol] + H+ [extracellular space] => H+ [cytosol] + Nitrite [extracellular space]
   Genes: AMD00_RS03600

94. Zinc transport out via antiport
   Zinc [cytosol] + H+ [extracellular space] + Potassium [extracellular space] => H+ [cytosol] + Potassium [cytosol] + Zinc [extracellular space]
   Genes: AMD00_RS17400

95. Zinc transport via ABC system, EC 3.6.3.5
   ATP [cytosol] + H2O [cytosol] + Zinc [extracellular space] => ADP [cytosol] + H+ [cytosol] + Phosphate [cytosol] + Zinc [cytosol]
   Genes: AMD00_RS09220 or (AMD00_RS07195 and AMD00_RS07200)

Subsystem: Transport